Mineral absorption - Panthera pardus (leopard)
KEGG pathway ppad04978
Organism: Panthera pardus (leopard) (Eukaryotes > Animals > Mammals > Carnivora)
The steps and any description are KEGG's general ones. This genome's genes are matched to them by orthology.
Class: Organismal Systems > Digestive system

Interactions and regulation (reference wiring, genes placed by orthology)
- Calcitriol binds VDR.
- VDR induces expression of SLC34A3/SLC34A1/SLC34A2, TRPV6, S100G, ATP2B2 group (ATP2B2, ATP2B4, ATP2B3, ATP2B1) and SLC8A2/SLC8A1/SLC8A3.
- Calcium cation binds S100G.
- S100G dissociates from Calcium cation.
- SLC40A1 binds HEPH/HEPHL1.
- Fe3+ binds TF/109259326 [TF].
- Copper binds ATOX1.

Genes
- HMOX1 (109265494): heme oxygenase 1 [K00510; EC 1.14.14.18]
- FTH1 (109246565): ferritin heavy chain [K00522; EC 1.16.3.1]
- FTHL17 (109249338): ferritin heavy chain [K00522; EC 1.16.3.1]
- 109261932: ferritin heavy chain [K00522; EC 1.16.3.1]
- FXYD2 (109278582): sodium/potassium-transporting ATPase subunit gamma isoform X1 [K01538]
- 109257219: sodium/potassium-transporting ATPase subunit alpha-4 isoform X1 [K01539; EC 7.2.2.13]
- ATP1A2 (109257221): sodium/potassium-transporting ATPase subunit alpha-2 [K01539; EC 7.2.2.13]
- ATP1A3 (109257944): sodium/potassium-transporting ATPase subunit alpha-3 isoform X1 [K01539; EC 7.2.2.13]
- ATP1A1 (109272127): sodium/potassium-transporting ATPase subunit alpha-1 isoform X1 [K01539; EC 7.2.2.13]
- ATP1B2 (109245933): sodium/potassium-transporting ATPase subunit beta-2 isoform X1 [K01540]
- ATP1B4 (109250740): protein ATP1B4 isoform X1 [K01540]
- ATP1B1 (109251996): sodium/potassium-transporting ATPase subunit beta-1 [K01540]
- ATP1B3 (109260258): sodium/potassium-transporting ATPase subunit beta-3 [K01540]
- TRPV6 (109269162): transient receptor potential cation channel subfamily V member 6 [K04975]
- TRPM6 (109275383): transient receptor potential cation channel subfamily M member 6 isoform X1 [K04981; EC 2.7.11.1]
- TRPM7 (109262997): transient receptor potential cation channel subfamily M member 7 isoform X1 [K04982; EC 2.7.11.1]
- CLCN2 (109275226): chloride channel 2 [K05011]
- 109267685: solute carrier family 6 (neurotransmitter transporter) member 19 [K05334]
- SLC8A2 (109253165): sodium/calcium exchanger 2 isoform X1 [K05849]
- SLC8A1 (109265357): sodium/calcium exchanger 1 isoform X1 [K05849]
- SLC8A3 (109268240): sodium/calcium exchanger 3 isoform X1 [K05849]
- ATP2B2 (109254361): plasma membrane calcium-transporting ATPase 2 isoform X1 [K05850; EC 7.2.2.10]
- ATP2B4 (109256714): plasma membrane calcium-transporting ATPase 4 isoform X1 [K05850; EC 7.2.2.10]
- ATP2B3 (109259867): plasma membrane calcium-transporting ATPase 3 isoform X1 [K05850; EC 7.2.2.10]
- ATP2B1 (109265308): plasma membrane calcium-transporting ATPase 1 isoform X1 [K05850; EC 7.2.2.10]
- ATOX1 (109275990): copper chaperone [K07213]
- 109272909: plasma membrane ascorbate-dependent reductase [K08370; EC 7.2.1.3]
- VDR (109249026): vitamin D3 receptor [K08539]
- SLC9A3 (109260200): sodium/hydrogen exchanger 3 [K12040]
- SLC26A3 (109268058): solute carrier family 26 (chloride anion exchanger), member 3 [K14078]
- SLC5A1 (109253632): solute carrier family 5 (sodium/glucose cotransporter), member 1 [K14158]
- 109277431: solute carrier family 5 (sodium/glucose cotransporter), member 1 [K14158]
- SLC46A1 (109251864): MFS transporter, PCFT/HCP family, solute carrier family 46 (folate transporter), member 1 [K14613]
- SLC34A3 (109260226): solute carrier family 34 (sodium-dependent phosphate cotransporter) [K14683]
- SLC34A1 (109267581): solute carrier family 34 (sodium-dependent phosphate cotransporter) [K14683]
- SLC34A2 (109269578): solute carrier family 34 (sodium-dependent phosphate cotransporter) [K14683]
- SLC40A1 (109274426): solute carrier family 40 (iron-regulated transporter), member 1 [K14685]
- SLC31A1 (109269956): solute carrier family 31 (copper transporter), member 1 [K14686]
- SLC30A1 (109254829): solute carrier family 30 (zinc transporter), member 1 [K14688]
- SLC26A6 (109247774): solute carrier family 26 (sulfate anion transporter), member 6 [K14704]
- SLC26A9 (109257532): solute carrier family 26 (sulfate anion transporter), member 9 [K14706]
- SLC39A4 (109258410): solute carrier family 39 (zinc transporter), member 4 [K14710]
- S100G (109248336): protein S100-G [K14734]
- HEPH (109254578): hephaestin [K14735; EC 1.16.3.1]
- HEPHL1 (109267356): hephaestin [K14735; EC 1.16.3.1]
- TF (109259319): serotransferrin-like isoform X1 [K14736]
- 109259326: inhibitor of carbonic anhydrase-like [K14736]
- STEAP1 (109263662): metalloreductase STEAP1 isoform X1 [K14737; EC 1.16.1.-]
- STEAP2 (109263660): metalloreductase STEAP2 [K14738; EC 1.16.1.-]
- ATP7A (109258951): P-type Cu+ transporter [K17686; EC 7.2.2.8]
- ATP7B (109265996): P-type Cu+ transporter [K17686; EC 7.2.2.8]
- SLC11A2 (109249112): natural resistance-associated macrophage protein 2 isoform X1 [K21398]
- HMOX2 (109278264): heme oxygenase 2 [K21418; EC 1.14.14.18]
